Alkaloids biosynthesis in Homo sapiens
Subsystem of ecHumanGEM_batch (ecModels, model), a genome-scale metabolic model of Homo sapiens. It holds 3 reactions.

1. Ecgonine Isomerase, Endoplasmatic Reticulum, EC 5.1.-.-
   ecgonine -> Pseudoecgonine  (endoplasmic reticulum)

2. Pseudoecgonine Coenzyme A Transferase, Endoplasmatic Reticulum
   ATP + CoA + H+ + Pseudoecgonine -> AMP + PPi + Pseudoecgonyl Coenzyme A  (endoplasmic reticulum)

3. Ecgonine Isomerase, Endoplasmatic Reticulum (reversible), EC 5.1.-.-
   Pseudoecgonine -> ecgonine  (endoplasmic reticulum)